Siroheme biosynthesis in Nitrosospira lacus

Class: Porphyrin-containing compound metabolism. Proteins placed by automatic annotation (unreviewed entries).

Sub-pathway: precorrin-2 from uroporphyrinogen III
Step 1 of 1: uroporphyrinogen-III C-methyltransferase (EC 2.1.1.107); precorrin-2 dehydrogenase (EC 1.3.1.76); sirohydrochlorin ferrochelatase (EC 4.99.1.4). Genes: cysG (EBAPG3_014760, A0A1W6ST02)
  uroporphyrinogen III + 2 S-adenosyl-L-methionine = precorrin-2 + 2 S-adenosyl-L-homocysteine + H(+) [RHEA:32459]
  precorrin-2 + NAD(+) = sirohydrochlorin + NADH + 2 H(+) [RHEA:15613]
  siroheme + 2 H(+) = sirohydrochlorin + Fe(2+) [RHEA:24360]
